Protein lipoylation via endogenous pathway in Acaryochloris thomasi RCC1774

Class: Protein modification. Proteins placed by automatic annotation (unreviewed entries).

Sub-pathway: protein N(6)-(lipoyl)lysine from octanoyl-[acyl-carrier-protein]
Step 1 of 2: lipoyl(octanoyl) transferase (EC 2.3.1.181). Genes: lipB_1 (C1752_01328, A0A2W1JXH4)
  octanoyl-[ACP] + L-lysyl-[protein] = N(6)-octanoyl-L-lysyl-[protein] + holo-[ACP] + H(+) [RHEA:17665]
Step 2 of 2: lipoyl synthase (EC 2.8.1.8). Genes: lipA2 (C1752_00557, A0A2W1JP94), lipA_1 (C1752_02084, A0A2W1JZJ2)
  [[Fe-S] cluster scaffold protein carrying a second [4Fe-4S](2+) cluster] + N(6)-octanoyl-L-lysyl-[protein] + 2 oxidized [2Fe-2S]-[ferredoxin] + 2 S-adenosyl-L-methionine + 4 H(+) = [[Fe-S] cluster scaffold protein] + N(6)-[(R)-dihydrolipoyl]-L-lysyl-[protein] + 4 Fe(3+) + 2 hydrogen sulfide + 2 5'-deoxyadenosine + 2 L-methionine + 2 reduced [2Fe-2S]-[ferredoxin] [RHEA:16585]
